A KEGG organism pathway
Organism: Orrella marina (Prokaryotes > Bacteria > Betaproteobacteria > Orrella)
The steps and any description are KEGG's general ones. This genome's genes are matched to them by orthology.

## Reaction sequence 1
1) Chorismate <=> 4-Hydroxybenzoate. 4-Hydroxybenzoate + Pyruvate <=> Chorismate (R01302, EC 4.1.3.40). Catalysed by chorismate lyase: DBV39_05760.
2) 4-Hydroxybenzoate + all-trans-Polyprenyl diphosphate => 4-Hydroxy-3-polyprenylbenzoate. all-trans-Polyprenyl diphosphate + 4-Hydroxybenzoate <=> 4-Hydroxy-3-polyprenylbenzoate + Diphosphate (R05000, EC 2.5.1.39). Catalysed by 4-hydroxybenzoate polyprenyltransferase: DBV39_05510.
3) 4-Hydroxy-3-polyprenylbenzoate => 2-Polyprenylphenol. 2-Polyprenylphenol + CO2 <=> 4-Hydroxy-3-polyprenylbenzoate (R04985, EC 4.1.1.98). Catalysed by 4-hydroxy-3-polyprenylbenzoate decarboxylase: DBV39_08155; flavin prenyltransferase: DBV39_16360.
4) 2-Polyprenylphenol => 2-Polyprenyl-6-hydroxyphenol. 2-Polyprenylphenol + NADPH + H+ + Oxygen <=> 2-Polyprenyl-6-hydroxyphenol + NADP+ + H2O (R08768, EC 1.14.13.240). Catalysed by 2-polyprenylphenol 6-hydroxylase: DBV39_13315.
5) 2-Polyprenyl-6-hydroxyphenol => 2-Polyprenyl-6-methoxyphenol. 2-Polyprenyl-6-hydroxyphenol + S-Adenosyl-L-methionine <=> 2-Polyprenyl-6-methoxyphenol + S-Adenosyl-L-homocysteine (R08769, EC 2.1.1.222). Catalysed by 2-polyprenyl-6-hydroxyphenyl methylase / 3-demethylubiquinone-9 3-methyltransferase: DBV39_10380.
6) 2-Polyprenyl-6-methoxyphenol => 2-Methoxy-6-all-trans-polyprenyl-1,4-benzoquinol. 2-Polyprenyl-6-methoxyphenol + Oxygen <=> 2-Methoxy-6-all-trans-polyprenyl-1,4-benzoquinol + H2O (R12658, EC 1.14.13.-). Catalysed by 2-octaprenyl-6-methoxyphenol hydroxylase: DBV39_18250.
7) 2-Methoxy-6-all-trans-polyprenyl-1,4-benzoquinol => 5-Methoxy-2-methyl-3-(all-trans-polyprenyl)benzene-1,4-diol. S-Adenosyl-L-methionine + 2-Methoxy-6-all-trans-polyprenyl-1,4-benzoquinol <=> S-Adenosyl-L-homocysteine + 5-Methoxy-2-methyl-3-(all-trans-polyprenyl)benzene-1,4-diol (R09737, EC 2.1.1.201). Catalysed by demethylmenaquinone methyltransferase / 2-methoxy-6-polyprenyl-1,4-benzoquinol methylase: DBV39_13085.
8) 5-Methoxy-2-methyl-3-(all-trans-polyprenyl)benzene-1,4-diol => 3-Demethylubiquinol. 5-Methoxy-2-methyl-3-(all-trans-polyprenyl)benzene-1,4-diol + Reduced acceptor + Oxygen <=> 3-Demethylubiquinol + Acceptor + H2O (R12067, EC 1.14.99.60). Catalysed by 3-demethoxyubiquinol 3-hydroxylase: DBV39_12270.
9) 3-Demethylubiquinol => Ubiquinol. S-Adenosyl-L-methionine + 3-Demethylubiquinol <=> S-Adenosyl-L-homocysteine + Ubiquinol (R12657, EC 2.1.1.64). Catalysed by 2-polyprenyl-6-hydroxyphenyl methylase / 3-demethylubiquinone-9 3-methyltransferase: DBV39_10380.

## Further reactions
- Demethylmenaquinol => Menaquinol. Demethylmenaquinol + S-Adenosyl-L-methionine <=> Menaquinol + S-Adenosyl-L-homocysteine (R09736, EC 2.1.1.163). Catalysed by demethylmenaquinone methyltransferase / 2-methoxy-6-polyprenyl-1,4-benzoquinol methylase: DBV39_13085.
- Links 2-Polyprenyl-3-methyl-6-methoxy-1,4-benzoquinone and 2-Polyprenyl-3-methyl-5-hydroxy-6-methoxy-1,4-benzoquinone. 2-Polyprenyl-3-methyl-6-methoxy-1,4-benzoquinone + Reduced acceptor + Oxygen <=> 2-Polyprenyl-3-methyl-5-hydroxy-6-methoxy-1,4-benzoquinone + Acceptor + H2O (R08775, EC 1.14.13.-). Catalysed by 3-demethoxyubiquinol 3-hydroxylase: DBV39_12270.
- 2-Polyprenyl-6-methoxyphenol + Oxygen <=> 2-Polyprenyl-6-methoxy-1,4-benzoquinone + H2O (R08773, EC 1.14.13.-). Catalysed by 2-octaprenyl-6-methoxyphenol hydroxylase: DBV39_18250.
- 2-Polyprenyl-6-methoxy-1,4-benzoquinone + S-Adenosyl-L-methionine <=> 2-Polyprenyl-3-methyl-6-methoxy-1,4-benzoquinone + S-Adenosyl-L-homocysteine (R08774). Catalysed by demethylmenaquinone methyltransferase / 2-methoxy-6-polyprenyl-1,4-benzoquinol methylase: DBV39_13085.

Name of this pathway: Ubiquinone and other terpenoid-quinone biosynthesis - Orrella marina
KEGG pathway boz00130
Class: Metabolism > Metabolism of cofactors and vitamins

Ubiquinone (UQ), also called coenzyme Q, and plastoquinone (PQ) are electron carriers in oxidative phosphorylation and photosynthesis, respectively. The quinoid nucleus of ubiquinone is derived from the shikimate pathway; 4-hydroxybenzoate is directly formed from chorismate in bacteria, while it can be formed from either chorismate or tyrosine in yeast. The following biosynthesis of terpenoid moiety involves reactions of prenylation, decarboxylation, and three hydroxylations alternating with three methylations. The order of these reactions are somewhat different between bacteria and yeast. Phylloquinone (vitamin K1), menaquinone (vitamin K2), and tocopherol (vitamin E) are fat-soluble vitamins. Phylloquinone is a compound present in all photosynthetic plants serving as a cofactor for photosystem I-mediated electron transport. Menaquinone is an obligatory component of the electron-transfer pathway in bacteria.

## Modules complete in this genome
- Ubiquinone biosynthesis, prokaryotes, chorismate (+ polyprenyl-PP) => ubiquinol (M00117)
